MapMan bin: RNA biosynthesis > transcriptional regulation > transcription factor (E2F)
Species: Eucalyptus grandis
Database: MapMan bin assignment (PLAZA 5.0)
Identifier: 15.5.10
Parent bin: RNA biosynthesis > transcriptional regulation

Genes assigned to this bin (4):
LOC104419312, LOC104421337, LOC104426302, LOC104447105
